One subsystem of KBase model GCF_001305655.1, a genome-scale metabolic model of Halanaeroarchaeum sulfurireducens: 14 reactions and 15 genes.
The model file names no subsystems; reactions are grouped by the subsystem or pathway that their identifiers have in BiGG, VMH, KEGG or MetaCyc, so a group may be only a fragment of its pathway.

reaction | equation | compartment | EC | gene rule | PMID
L-Tyrosine:2-oxoglutarate aminotransferase | 2-Oxoglutarate + L-Tyrosine <=> L-Glutamate + p-hydroxyphenylpyruvate | cytosol | 2.6.1.1, 2.6.1.5, 2.6.1.57 | (HLASA_RS03710 and HLASA_RS05990 and HLASA_RS10695 and HLASA_RS08925 and HLASA_RS02675 and HLASA_RS03245 and HLASA_RS07120) or hisC | -
Chorismate hydroxymutase | Chorismate <=> Isochorismate | cytosol | 5.4.4.2, 5.4.99.6 | HLASA_RS06310 or HLASA_RS06310 | -
2-succinyl-5-enolpyruvyl-6-hydroxy-3-cyclohexene-1-carboxylate synthase | 2-Oxoglutarate + H+ + Isochorismate => CO2 + 2-Succinyl-5-enolpyruvyl-6-hydroxy-3-cyclohexene-1-carboxylate | cytosol | 2.2.1.9 | menD | -
2-succinyl-6-hydroxy-2,4-cyclohexadiene-1-carboxylate synthase | 2-Succinyl-5-enolpyruvyl-6-hydroxy-3-cyclohexene-1-carboxylate => Pyruvate + SHCHC | cytosol | 4.2.99.20 | - | -
(1R,6R)-6-hydroxy-2-succinylcyclohexa-2,4-diene-1-carboxylate hydrolyase (2-succinylbenzoate-forming) | SHCHC => H2O + Succinylbenzoate | cytosol | 4.2.1.113 | menC | -
O-Succinylbenzoate:CoA ligase (AMP-forming) | ATP + CoA + Succinylbenzoate => PPi + AMP + H+ + Succinylbenzoyl-CoA | cytosol | 6.2.1.26 | menE | -
O-Succinylbenzoyl-CoA 1,4-dihydroxy-2-naphthoate-lyase | Succinylbenzoyl-CoA => CoA + 1-4-Dihydroxy-2-naphthoate | cytosol | 4.1.3.36 | HLASA_RS06320 | -
4-(2-carboxyphenyl)-4-oxobutanoyl-CoA dehydratase (cyclizing) | H+ + Succinylbenzoyl-CoA => H2O + 1,4-Dihydroxy-2-naphthoyl-CoA | cytosol | 4.1.3.36 | HLASA_RS06320 | -
S-adenosyl-L-methionine:3-(all-trans-octaprenyl)benzene-1,2-diol 2-O-methyltransferase | S-Adenosyl-L-methionine + 2-Octaprenyl-6-hydroxyphenol => S-Adenosyl-homocysteine + H+ + 2-Octaprenyl-6-methoxyphenol | cytosol | 2.1.1.222 | - | -
all-trans-octaprenyl-diphosphate:4-hydroxybenzoate 3-octaprenyltransferase | 4-Hydroxybenzoate + Farnesylfarnesylgeraniol => PPi + H+ + 3-Octaprenyl-4-hydroxybenzoate | cytosol | 2.5.1.-, 2.5.1.39 | - | -
3-octaprenyl-4-hydroxybenzoate carboxy-lyase | H+ + 3-Octaprenyl-4-hydroxybenzoate => CO2 + 2-Octaprenylphenol | cytosol | 4.1.1.- | HLASA_RS04050 or HLASA_RS04065 | -
rxn03397_c0 | S-Adenosyl-L-methionine + 2-Octaprenyl-6-methoxy-1,4-benzoquinone => S-Adenosyl-homocysteine + H+ + 2-Octaprenyl-3-methyl-6-methoxy-1,4-benzoquinone | cytosol | 2.1.1.201 | - | -
2-Octaprenyl-3-methyl-6-methoxy-1,4-benzoquinone ,NADPH2:oxygen oxidoreductase | NADPH + O2 + H+ + 2-Octaprenyl-3-methyl-6-methoxy-1,4-benzoquinone => H2O + NADP + 2-Octaprenyl-3-methyl-5-hydroxy-6-methoxy-1,4-benzoquinone | cytosol | 1.14.13.- | - | -
3-demethylubiquinone-9 3-o-methyltransferase | S-Adenosyl-L-methionine + 2-Octaprenyl-3-methyl-5-hydroxy-6-methoxy-1,4-benzoquinone => S-Adenosyl-homocysteine + H+ + Ubiquinone-8 | cytosol | 2.1.1.64 | - | -

Subsystem: Ubiquinone and other terpenoid-quinone biosynthesis